Organism: Zea mays P39
Source: MaizeGDB_E2P2_P39 E2P2 pathway table (computationally predicted pathway/genome database)

Steps:
1. 3-phospho-D-glycerate + NAD+ <=> H+ + 3-phosphooxypyruvate + NADH (EC 1.1.1.95)
   enzyme: phosphoglycerate dehydrogenase, encoded by Zm00040ab043100, Zm00040ab072450, Zm00040ab104120, Zm00040ab414090, Zm00040ab460420
2. L-glutamate + 3-phosphooxypyruvate <=> O-phospho-L-serine + 2-oxoglutarate (EC 2.6.1.52)
   enzyme: phosphoserine transaminase, encoded by Zm00040ab004860
3. O-phospho-L-serine + H2O => L-serine + phosphate (EC 3.1.3.3; location: periplasm (sensu Gram-negative Bacteria), cytosol)
   enzyme: phosphoserine phosphatase, encoded by Zm00040ab039500, Zm00040ab040380, Zm00040ab144830, Zm00040ab177310, Zm00040ab209820, Zm00040ab303380, Zm00040ab377870, Zm00040ab403370, Zm00040ab442410, Zm00040ab444890

Genes (16): Zm00040ab043100, Zm00040ab072450, Zm00040ab104120, Zm00040ab414090, Zm00040ab460420, Zm00040ab004860, Zm00040ab039500, Zm00040ab040380, Zm00040ab144830, Zm00040ab177310, Zm00040ab209820, Zm00040ab303380, Zm00040ab377870, Zm00040ab403370, Zm00040ab442410, Zm00040ab444890

Pathway name: L-serine biosynthesis I

Identifier: SERSYN-PWY
Pathway class: L-serine Biosynthesis
Linked pathways: 3-phospho-D-glycerate -> glycolysis I (from glucose 6-phosphate); L-serine -> L-tryptophan biosynthesis -> glycine biosynthesis I -> L-cysteine biosynthesis I; 3-phospho-D-glycerate -> Glycolysis
Evidence in the reference record: experimental

Summary (from the reference record of this pathway):
Serine biosynthesis in plants proceeds by two pathways, the so called phosphorylated pathway and the glycolate pathway. In the phosphorylated pathway (depicted here), serine is derived from 3-phosphoglycerate, an intermediate of glycolysis. This pathway also operates in bacteria, yeast, and animals. In the glycolate pathway, which is part of photorespiration (photorespiration), serine is derived from glycolate via glycine. The glycolate pathway dominates in the photosynthetic tissues. Most of the serine produced in this pathway continues with the photorespiration pathway and is returned to Calvin cycle via hydroxypyruvate and glycerate. The phosphorylated pathway is thought to contribute to serine biosynthesis in the dark and in non-photosynthetic tissues. Genes of the phosphorylated pathway are upregulated by high salinity, flood and cold. It indicates that the phosphorylated pathway is also important in supplying serine under environmental stresses.
